Pathway: Lysosome - Myotis davidii (David's myotis)
KEGG pathway myd04142
Organism: Myotis davidii (David's myotis) (Eukaryotes > Animals > Mammals > Chiroptera)
Projected from a reference pathway through KEGG orthologs, so not all of it need apply to this organism.
Class: Cellular Processes > Transport and catabolism

Lysosomes are membrane-delimited organelles in animal cells serving as the cell's main digestive compartment to which all sorts of macromolecules are delivered for degradation. They contain more than 40 hydrolases in an acidic environment (pH of about 5). After synthesis in the ER, lysosomal enzymes are decorated with mannose-6-phosphate residues, which are recognized by mannose-6-phosphate receptors in the trans-Golgi network. They are packaged into clathrin-coated vesicles and are transported to late endosomes. Substances for digestion are acquired by the lysosomes via a series of processes including endocytosis, phagocytosis, and autophagy.

## Genes
  MCOLN1 (102751294): mucolipin 1 [K04992]
  ATP6V0D1 (102751351): ATPase H+ transporting V0 subunit d1 [K02146]
  AP3M2 (102751516): adaptor related protein complex 3 mu 2 subunit [K12398]
  DNASE2 (102751727): deoxyribonuclease 2, lysosomal [K01158; EC 3.1.22.1]
  SLC17A5 (102751743): solute carrier family 17 member 5 [K12301]
  GAA (102751832): glucosidase alpha, acid [K12316; EC 3.2.1.20]
  DNASE2B (102752051): deoxyribonuclease 2 beta [K01158; EC 3.1.22.1]
  102752061: cathepsin L [K01365; EC 3.4.22.15]
  NAGPA (102752240): N-acetylglucosamine-1-phosphodiester alpha-N-acetylglucosaminidase [K01125; EC 3.1.4.45]
  CTSD (102752567): cathepsin D [K01379; EC 3.4.23.5]
  ATP6V0A1 (102752608): ATPase H+ transporting V0 subunit a1 [K02154]
  CD63 (102753110): CD63 molecule [K06497]
  ATP6V0C (102753130): ATPase H+ transporting V0 subunit c [K02155]
  DMXL2 (102753183): Dmx like 2 [K24155]
  SGSH (102753251): N-sulfoglucosamine sulfohydrolase [K01565; EC 3.10.1.1]
  HGSNAT (102753313): heparan-alpha-glucosaminide N-acetyltransferase [K10532; EC 2.3.1.78]
  CLTC (102753330): clathrin heavy chain [K04646]
  AP1M1 (102753425): adaptor related protein complex 1 mu 1 subunit [K12393]
  HEXB (102753556): hexosaminidase subunit beta [K12373; EC 3.2.1.52]
  CTSE (102753719): cathepsin E [K01382; EC 3.4.23.34]
  NAGA (102754122): alpha-N-acetylgalactosaminidase [K01204; EC 3.2.1.49]
  AP3S2 (102754423): adaptor related protein complex 3 sigma 2 subunit [K12399]
  HYAL3 (102754556): hyaluronoglucosaminidase 3 [K01197; EC 3.2.1.35]
  AP4E1 (102754682): adaptor related protein complex 4 epsilon 1 subunit [K12400]
  CTSH (102754763): cathepsin H [K01366; EC 3.4.22.16]
  HYAL2 (102754833): hyaluronoglucosaminidase 2 [K01197; EC 3.2.1.35]
  FUCA1 (102754881): fucosidase, alpha-L- 1, tissue [K01206; EC 3.2.1.51]
  CTNS (102755358): cystinosin, lysosomal cystine transporter [K12386]
  MAN2B1 (102755574): mannosidase alpha class 2B member 1 [K12311; EC 3.2.1.24]
  GGA3 (102755742): golgi associated, gamma adaptin ear containing, ARF binding protein 3 [K12404]
  ACP2 (102755876): acid phosphatase 2, lysosomal [K14410; EC 3.1.3.2]
  HEXA (102756156): hexosaminidase subunit alpha [K12373; EC 3.2.1.52]
  GLB1 (102756561): galactosidase beta 1 [K12309; EC 3.2.1.23]
  SCARB2 (102756806): scavenger receptor class B member 2 [K12384]
  IGF2R (102756829): insulin like growth factor 2 receptor [K06564]
  CD68 (102756953): CD68 molecule [K06501]
  102757220: cathepsin L [K01365; EC 3.4.22.15]
  SLC11A1 (102757234): solute carrier family 11 member 1 [K12347]
  ATP6V0A4 (102757306): ATPase H+ transporting V0 subunit a4 [K02154]
  AP3B1 (102757480): adaptor related protein complex 3 beta 1 subunit [K12397]
  GLA (102757991): galactosidase alpha [K01189; EC 3.2.1.22]
  ARSB (102758054): arylsulfatase B [K01135; EC 3.1.6.12]
  AGA (102758128): aspartylglucosaminidase [K01444; EC 3.5.1.26]
  AP3M1 (102758178): adaptor related protein complex 3 mu 1 subunit [K12398]
  AP4B1 (102758260): adaptor related protein complex 4 beta 1 subunit [K12401]
  AP4S1 (102758272): adaptor related protein complex 4 sigma 1 subunit [K12403]
  CTSW (102758293): cathepsin W [K08569; EC 3.4.22.-]
  GBA1 (102758434): glucosylceramidase beta [K01201; EC 3.2.1.45]
  ATP6V1H (102758571): ATPase H+ transporting V1 subunit H [K02144]
  AP1G2 (102758625): adaptor related protein complex 1 gamma 2 subunit [K12391]
  AP3S1 (102758783): adaptor related protein complex 3 sigma 1 subunit [K12399]
  WDR7 (102759025): WD repeat domain 7 [K24738]
  CLTA (102759076): clathrin light chain A [K04644]
  GGA2 (102759236): golgi associated, gamma adaptin ear containing, ARF binding protein 2 [K12404]
  LAMP1 (102759397): lysosomal associated membrane protein 1 [K06528]
  102759456: tartrate-resistant acid phosphatase type 5 [K14379; EC 3.1.3.2]
  GALNS (102759580): galactosamine (N-acetyl)-6-sulfatase [K01132; EC 3.1.6.4]
  NPC2 (102759741): NPC intracellular cholesterol transporter 2 [K13443]
  SORT1 (102759868): sortilin 1 [K12388]
  LAMP2 (102760555): lysosomal associated membrane protein 2 [K06528]
  CLN3 (102760613): CLN3, battenin [K12389]
  LAPTM4B (102760673): lysosomal protein transmembrane 4 beta [K12387]
  LIPA (102760878): lipase A, lysosomal acid type [K01052; EC 3.1.1.13]
  CD164 (102760897): CD164 molecule [K06546]
  AP1G1 (102761267): adaptor related protein complex 1 gamma 1 subunit [K12391]
  SUMF1 (102761335): sulfatase modifying factor 1 [K13444; EC 1.8.3.7]
  TCIRG1 (102761519): T-cell immune regulator 1, ATPase H+ transporting V0 subunit a3 [K02154]
  102761828: cathepsin B [K01363; EC 3.4.22.1]
  AP1S2 (102761837): adaptor related protein complex 1 sigma 2 subunit [K12394]
  AP3D1 (102761976): adaptor related protein complex 3 delta 1 subunit [K12396]
  ATP6V0A2 (102762561): ATPase H+ transporting V0 subunit a2 [K02154]
  NAGLU (102762770): N-acetyl-alpha-glucosaminidase [K01205; EC 3.2.1.50]
  AP1S3 (102762911): adaptor related protein complex 1 sigma 3 subunit [K12395]
  ARSG (102763369): arylsulfatase G [K12381; EC 3.1.6.-]
  CLTB (102763399): clathrin light chain B [K04645]
  TPP1 (102763994): tripeptidyl peptidase 1 [K01279; EC 3.4.14.9]
  102764101: cathepsin L [K01365; EC 3.4.22.15]
  CTSC (102764432): cathepsin C [K01275; EC 3.4.14.1]
  ACP5 (102764453): acid phosphatase 5, tartrate resistant [K14379; EC 3.1.3.2]
  ATP6V0D2 (102764584): ATPase H+ transporting V0 subunit d2 [K02146]
  PLA2G15 (102764665): phospholipase A2 group XV [K06129; EC 3.1.1.5]
  GUSB (102765080): glucuronidase beta [K01195; EC 3.2.1.31]
  ARSA (102765427): arylsulfatase A [K01134; EC 3.1.6.8]
  GALC (102765447): galactosylceramidase [K01202; EC 3.2.1.46]
  LAPTM4A (102765611): lysosomal protein transmembrane 4 alpha [K12387]
  CTSA (102766118): cathepsin A [K13289; EC 3.4.16.5]
  LITAF (102766492): lipopolysaccharide induced TNF factor [K19363]
  GNPTAB (102766549): N-acetylglucosamine-1-phosphate transferase alpha and beta subunits [K08239; EC 2.7.8.17]
  GNPTG (102766634): N-acetylglucosamine-1-phosphate transferase gamma subunit [K10087]
  CTSF (102766674): cathepsin F [K01373; EC 3.4.22.41]
  GGA1 (102766992): golgi associated, gamma adaptin ear containing, ARF binding protein 1 [K12404]
  FUCA2 (102767071): fucosidase, alpha-L- 2, plasma [K01206; EC 3.2.1.51]
  GM2A (102767213): GM2 ganglioside activator [K12383]
  ENTPD4 (102767239): ectonucleoside triphosphate diphosphohydrolase 4 [K12305; EC 3.6.1.6]
  PSAP (102767582): prosaposin [K12382]
  SMPD1 (102768084): sphingomyelin phosphodiesterase 1 [K12350; EC 3.1.4.12]
  PPT2 (102768095): palmitoyl-protein thioesterase 2 [K01074; EC 3.1.2.22]
  DMXL1 (102768684): Dmx like 1 [K24155]
  AP1B1 (102768736): adaptor related protein complex 1 beta 1 subunit [K12392]
  LGMN (102768828): legumain [K01369; EC 3.4.22.34]
  AP1M2 (102769031): adaptor related protein complex 1 mu 2 subunit [K12393]
  CTSO (102769744): cathepsin O [K01374; EC 3.4.22.42]
  AP3B2 (102769886): AP-3 complex subunit beta-2 [K12397]
  CTSZ (102770003): cathepsin Z [K08568; EC 3.4.18.1]
  MFSD8 (102770281): major facilitator superfamily domain containing 8 [K12307]
  MANBA (102770427): mannosidase beta [K01192; EC 3.2.1.25]
  PPT1 (102770643): palmitoyl-protein thioesterase 1 [K01074; EC 3.1.2.22]
  CTSS (102771016): cathepsin S [K01368; EC 3.4.22.27]
  102771181: cathepsin L [K01365; EC 3.4.22.15]
  AP1S1 (102771289): adaptor related protein complex 1 sigma 1 subunit [K12394]
  CTSB (102771390): cathepsin B [K01363; EC 3.4.22.1]
  IDS (102771465): iduronate 2-sulfatase [K01136; EC 3.1.6.13]
  CTSK (102771486): cathepsin K [K01371; EC 3.4.22.38]
  MEAK7 (102771532): TBC/LysM-associated domain containing 1 [K27947]
  SLC11A2 (102771606): solute carrier family 11 member 2 [K21398]
  ABCB9 (102771652): ATP binding cassette subfamily B member 9 [K05656]
  CLN5 (102771882): ceroid-lipofuscinosis, neuronal 5 [K12390]
  HYAL1 (102772512): hyaluronoglucosaminidase 1 [K01197; EC 3.2.1.35]
  ASAH1 (102772524): N-acylsphingosine amidohydrolase 1 [K12348; EC 3.5.1.23]
  NAPSA (102772962): napsin A aspartic peptidase [K08565; EC 3.4.23.-]
  LAPTM5 (102773128): lysosomal protein transmembrane 5 [K12387]
  NEU1 (102773285): neuraminidase 1 [K01186; EC 3.2.1.18]
  AP4M1 (102773437): adaptor related protein complex 4 mu 1 subunit [K12402]
  102773521: cathepsin G [K01319; EC 3.4.21.20]
  NPC1 (102773675): NPC intracellular cholesterol transporter 1 [K12385]
  HYAL4 (102773736): hyaluronoglucosaminidase 4 [K01197; EC 3.2.1.35]
  102773806: cathepsin G [K01319; EC 3.4.21.20]
  NCOA7 (102774265): nuclear receptor coactivator 7 [K25442]
  ATP6V0B (102774280): ATPase H+ transporting V0 subunit b [K03661]
  SPAM1 (102774302): sperm adhesion molecule 1 [K01197; EC 3.2.1.35]
  102774425: V-type H+-transporting ATPase 16kDa proteolipid subunit [K02155]
  LAMP3 (102774486): lysosomal associated membrane protein 3 [K06562]
  GNS (102774590): glucosamine (N-acetyl)-6-sulfatase [K01137; EC 3.1.6.14]
  M6PR (102774682): mannose-6-phosphate receptor, cation dependent [K10089]
  ATP6AP1 (102775007): ATPase H+ transporting accessory protein 1 [K03662]

## Compounds on the reference map, across all species
ATP; ADP; D-Mannose; D-Mannose 6-phosphate

## Related pathways
  Other glycan degradation; Glycosaminoglycan degradation; SNARE interactions in vesicular transport; Autophagy - animal; Endocytosis
